# DNA damage response > base excision repair (BER) > flap structure-specific endonuclease (FEN1)

Organism: Daucus carota
Source: MapMan bin assignment (PLAZA 5.0)

Genes assigned to this bin (1):
- DCAR_029304

Identifier: 14.5.8
Parent bin: DNA damage response > base excision repair (BER)
